Organism: Laribacter hongkongensis HLHK9. Proteins placed by automatic annotation (unreviewed entries).

Sub-pathway: L-leucine from 3-methyl-2-oxobutanoate
Step 1 of 4: 2-isopropylmalate synthase (EC 2.3.3.13). Genes: leu1 (LHK_00128, C1DA11)
  3-methyl-2-oxobutanoate + acetyl-CoA + H2O = (2S)-2-isopropylmalate + CoA + H(+) [RHEA:21524]
Step 3 of 4: 3-isopropylmalate dehydrogenase (EC 1.1.1.85). Genes: leuB (LHK_01242, C1D6Z3)
  (2R,3S)-3-isopropylmalate + NAD(+) = 4-methyl-2-oxopentanoate + CO2 + NADH [RHEA:32271]
Step 4 of 4: branched-chain-amino-acid transaminase (EC 2.6.1.42). Genes: ilvE (LHK_02145, C1D9M7)
  L-leucine + 2-oxoglutarate = 4-methyl-2-oxopentanoate + L-glutamate [RHEA:18321]
  L-valine + 2-oxoglutarate = 3-methyl-2-oxobutanoate + L-glutamate [RHEA:24813]
  L-isoleucine + 2-oxoglutarate = (S)-3-methyl-2-oxopentanoate + L-glutamate [RHEA:24801]

Pathway: L-leucine biosynthesis (amino-acid biosynthesis) in Laribacter hongkongensis HLHK9.
